Organism: Homo sapiens
Modification: phosphorylation
Evidence: text mining, prediction, high-throughput screens or automatic expansion of pathway diagrams; not curated as such by hand; the effect may be indirect

Proteins and sites reported downstream:
- STAT3: Tyr705 [REACH; PMID 24018885]; Ser727 [REACH; PMID 24018885]

Upstream protein: ALG1
Protein name: Chitobiosyldiphosphodolichol beta-mannosyltransferase